Lipids in Galbibacter marinus ck I2 15
Subsystem of EMBL GEMs Galbibacter marinus ck I2 15, a genome-scale metabolic model of Galbibacter marinus ck I2 15. It holds 7 reactions and 7 genes.
The model file names no subsystems; reactions are grouped by the subsystem or pathway that their identifiers have in BiGG, VMH, KEGG or MetaCyc, so a group may be only a fragment of its pathway.

1. Acetyl CoA C acyltransferase  decanoyl CoA (ACACT5r_1), EC 2.3.1.16
   Acetyl-CoA + Decanoyl CoA <=> 3-Oxododecanoyl-CoA + CoA  (cytosol)
   Genes: WP_008991381.1

2. Acetyl CoA C acyltransferase  dodecanoyl CoA (ACACT6r_1)
   Acetyl-CoA + Dodecanoyl CoA n C120CoA <=> 3-Oxotetradecanoyl-CoA + CoA  (cytosol)
   Genes: WP_008991381.1

3. Acyl CoA dehydrogenase  2 methylbutnoyl CoA (ACOAD20), EC 1.3.99.2
   O2 + 2 2-Methylbutanoyl-CoA => 2 H2O + 2 Trans-2-Methylbut-2-enoyl-CoA  (cytosol)
   Genes: WP_008991382.1 or WP_008991786.1

4. Acyl CoA dehydrogenase  decanoyl CoA (ACOAD4_1), EC 1.1.1, 1.3.99.3
   NAD+ + Decanoyl CoA <=> Trans-Dec-2-enoyl-CoA + H+ + NADH  (cytosol)
   Genes: WP_008992433.1

5. Acyl CoA dehydrogenase  dodecanoyl CoA (ACOAD5_1)
   NAD+ + Dodecanoyl CoA n C120CoA <=> H+ + NADH + Trans Dodec 2 enoyl CoA  (cytosol)
   Genes: WP_008992433.1

6. 3 hydroxyacyl CoA dehydrogenase (HACOADr)
   NAD+ + 3-Hydroxy-2-methylpropanoate => H+ + NADH + S Methylmalonate semialdehyde  (cytosol)
   Genes: WP_008991380.1

7. B-ketoacyl synthetase (n-C14:0) (KAS2), EC 2.3.1.41
   Acetyl-CoA + 17 H+ + 6 Malonyl-CoA + 12 NADPH => 6 CO2 + 7 CoA + 5 H2O + 12 NADP+ + Tetradecanoate (n-C14:0)  (cytosol)
   Genes: WP_008989959.1 and WP_008990816.1